A pathway in Mus musculus.

How the pathway is wired:
- Pik3ca -> Akt1 (inhibited by Pten)
- Egfr -> (Akt1, Akt2, Akt3)
- (Akt1, Akt2, Akt3) -> Riok1:Riok2 complex
- (Akt1, Akt2, Akt3) -| Foxo3
- Riok1:Riok2 complex -> Mtor:Rictor:Mlst8:Mapkap1 complex
- Riok1:Riok2 complex -> RPL11
- Riok1:Riok2 complex -> Tumorigenesis
- Mtor:Rictor:Mlst8:Mapkap1 complex -> Akt1
- RPL11 -> Trp53
- Trp53 -> [Apoptosis]
- Foxo3 -| Chemosensitivity ([Cell Cycle Arrest], [Apoptosis])

Members (15): Pten, Riok1, Pik3ca, Akt1, Rpl11, Foxo3, Riok2, Egfr, Mtor, Trp53, Akt2, Akt3, Rictor, Mlst8, Mapkap1

This is the pathway: RIOK1 and RIOK2 in EGFR- and PI3K-mediated tumorigenesis
Mus musculus pathway, WikiPathways WP3873
This pathway was inferred from Homo sapiens pathway WP3873.gpml (WP3873_r127936) with a 93.0% conversion rate.
Classified as: glioblastoma; cancer; altered stress response pathway; altered phosphatidylinositol 3-kinase-Akt signaling pathway; cancer pathway

This pathway is based on figure 7 from Read et al. When over-expressed the RIOK1 and RIOK2 proteins signal downstream of Akt to induce tumorigensis. RIOK2 also regulates signaling upstream of AKT through stimulation of the mTORC2 complex (indicated by red interactions). In the absence of RIOK1 and RIOK2 (indicated by blue interactions) the p53-dependent ribosomal stress checkpoint via RPL1 is induced.

Linked pathways: Cell Cycle Arrest; Apoptosis
Diagram labels: L11 Ribosomal Stress Response
Notes on components:
- Akt1: AKT Not Specified
- Akt2: AKT Not Specified
- Akt3: AKT Not Specified
References:
- Read RD et al. (2013) A kinome-wide RNAi screen in Drosophila Glia reveals that the RIO kinases mediate cell proliferation and survival through TORC2-Akt signaling in glioblastoma. PLoS Genet. PMID 23459592